L-leucine biosynthesis in Alkalicoccobacillus porphyridii

Class: Amino-acid biosynthesis. Proteins placed by automatic annotation (unreviewed entries).

Sub-pathway: L-leucine from 3-methyl-2-oxobutanoate
Step 1 of 4: 2-isopropylmalate synthase (EC 2.3.3.13). Genes: leuA (FN960_13005, A0A553ZXU9)
  3-methyl-2-oxobutanoate + acetyl-CoA + H2O = (2S)-2-isopropylmalate + CoA + H(+) [RHEA:21524]
Step 2 of 4: 3-isopropylmalate dehydratase (EC 4.2.1.33). Genes: leuD (FN960_12990, A0A553ZXT6), leuC (FN960_12995, A0A553ZXT9)
  (2R,3S)-3-isopropylmalate = (2S)-2-isopropylmalate [RHEA:32287]
Step 3 of 4: 3-isopropylmalate dehydrogenase (EC 1.1.1.85). Genes: leuB (FN960_13000, A0A553ZXU0)
  (2R,3S)-3-isopropylmalate + NAD(+) = 4-methyl-2-oxopentanoate + CO2 + NADH [RHEA:32271]
Step 4 of 4: branched-chain-amino-acid transaminase (EC 2.6.1.42). Genes: FN960_08740 (A0A554A070)
  L-leucine + 2-oxoglutarate = 4-methyl-2-oxopentanoate + L-glutamate [RHEA:18321]
  L-isoleucine + 2-oxoglutarate = (S)-3-methyl-2-oxopentanoate + L-glutamate [RHEA:24801]
  L-valine + 2-oxoglutarate = 3-methyl-2-oxobutanoate + L-glutamate [RHEA:24813]
